Lipoprotein biosynthesis (N-acyl transfer) in Duganella fentianensis

Class: Protein modification. Proteins placed by automatic annotation (unreviewed entries).

Member: apolipoprotein N-acyltransferase (EC 2.3.1.269). Genes: lnt (GTP23_02175, A0A845HR05)
  N-terminal S-1,2-diacyl-sn-glyceryl-L-cysteinyl-[lipoprotein] + a glycerophospholipid = N-acyl-S-1,2-diacyl-sn-glyceryl-L-cysteinyl-[lipoprotein] + a 2-acyl-sn-glycero-3-phospholipid + H(+) [RHEA:48228]
